# Nitrotoluene degradation - Geomonas paludis
KEGG pathway gpl00633
Organism: Geomonas paludis (Prokaryotes > Bacteria > Thermodesulfobacteriota > Geomonas)
Genes are placed on KEGG's reference pathway by orthology. The organism may not use every step.
Class: Metabolism > Xenobiotics biodegradation and metabolism

## Reactions
- 2,4-Diamino-6-nitrotoluene <=> 2,4-Diamino-6-hydroxylaminotoluene (R08034, EC 1.12.99.6, 1.2.7.1, 1.2.7.4). Catalysed by pyruvate ferredoxin oxidoreductase alpha subunit: M1B72_17805; pyruvate ferredoxin oxidoreductase beta subunit: M1B72_17800; anaerobic carbon-monoxide dehydrogenase iron sulfur subunit: M1B72_11695, M1B72_20995; anaerobic carbon-monoxide dehydrogenase catalytic subunit: cooS (M1B72_20990); hydrogenase large subunit: M1B72_15800, M1B72_19890; hydrogenase small subunit: M1B72_15815, M1B72_19885.
